# Butanoate metabolism - Acanthaster planci (crown-of-thorns starfish)
KEGG pathway aplc00650
Organism: Acanthaster planci (crown-of-thorns starfish) (Eukaryotes > Animals > other Deuterostomes > Echinoderms)
The steps and any description are KEGG's general ones. This genome's genes are matched to them by orthology.
Class: Metabolism > Carbohydrate metabolism

GABA (gamma-Aminobutyrate) shunt (module M00027, complete in this genome):
Step 1: L-Glutamate => 4-Aminobutanoate. L-Glutamate <=> 4-Aminobutanoate + CO2 (R00261, EC 4.1.1.15). Catalysed by glutamate decarboxylase: 110977380.
Step 2: 4-Aminobutanoate <=> Succinate semialdehyde. 4-Aminobutanoate + 2-Oxoglutarate <=> Succinate semialdehyde + L-Glutamate (R01648, EC 2.6.1.19). Catalysed by 4-aminobutyrate aminotransferase / (S)-3-amino-2-methylpropionate transaminase: 110980268, 110980372, 110981991.
Step 3: Succinate semialdehyde => Succinate. Succinate semialdehyde + NAD+ + H2O <=> Succinate + NADH + H+ (R00713, EC 1.2.1.24). Catalysed by succinate-semialdehyde dehydrogenase: 110989753.

Ketone body biosynthesis, acetyl-CoA => acetoacetate/3-hydroxybutyrate/acetone (module M00088, partly present):
Step 1: Acetyl-CoA <=> Acetoacetyl-CoA. 2 Acetyl-CoA <=> CoA + Acetoacetyl-CoA (R00238, EC 2.3.1.9). Catalysed by acetyl-CoA C-acetyltransferase: acat1 (110984634), 110989146.
Step 2: Acetoacetyl-CoA + Acetyl-CoA => (S)-3-Hydroxy-3-methylglutaryl-CoA. (S)-3-Hydroxy-3-methylglutaryl-CoA + CoA <=> Acetyl-CoA + H2O + Acetoacetyl-CoA (R01978, EC 2.3.3.10). Catalysed by hydroxymethylglutaryl-CoA synthase: hmgcs1 (110985133).
Step 3: (S)-3-Hydroxy-3-methylglutaryl-CoA => Acetoacetate + Acetyl-CoA. (S)-3-Hydroxy-3-methylglutaryl-CoA <=> Acetyl-CoA + Acetoacetate (R01360, EC 4.1.3.4). Catalysed by hydroxymethylglutaryl-CoA lyase: 110981699.
Step 4: Acetoacetate <=> (R)-3-Hydroxybutanoate. (R)-3-Hydroxybutanoate + NAD+ <=> Acetoacetate + NADH + H+ (R01361, EC 1.1.1.30). Catalysed by 3-hydroxybutyrate dehydrogenase: 110979446, 110979458, 110979459, 110979501, 110980940, 110984628, 110984656, 110990304.
Step 5: From the product of step 3: Acetoacetate => Acetone. Reaction R01366. No gene is listed for this step.

Further reactions:
  Acetoacetate <=> Acetoacetyl-CoA. Succinyl-CoA + Acetoacetate <=> Succinate + Acetoacetyl-CoA (R00410, EC 2.8.3.5). Catalysed by 3-oxoacid CoA-transferase: LOC110989387 (110989387).
  Acetoacetate => Acetoacetyl-CoA. ATP + Acetoacetate + CoA <=> AMP + Diphosphate + Acetoacetyl-CoA (R01357, EC 6.2.1.16). Catalysed by acetoacetyl-CoA synthetase: aacs (110980714).
  Butanoyl-CoA => Crotonoyl-CoA. Butanoyl-CoA + FAD <=> FADH2 + Crotonoyl-CoA (R01175, EC 1.3.8.1). Catalysed by butyryl-CoA dehydrogenase: acads (110980734).
  Butanoic acid => Butanoyl-CoA. ATP + Butanoic acid + CoA <=> AMP + Diphosphate + Butanoyl-CoA (R01176, EC 6.2.1.2). Catalysed by medium-chain acyl-CoA synthetase: LOC110980284 (110980284).
  Crotonoyl-CoA <=> (S)-3-Hydroxybutanoyl-CoA. (S)-3-Hydroxybutanoyl-CoA <=> Crotonoyl-CoA + H2O (R03026, EC 4.2.1.17). Catalysed by enoyl-CoA hydratase: echs1 (110986119); enoyl-CoA hydratase / 3-hydroxyacyl-CoA dehydrogenase / 3,2-trans-enoyl-CoA isomerase: 110973407; enoyl-CoA hydratase / long-chain 3-hydroxyacyl-CoA dehydrogenase: hadha (110978691).
  (S)-3-Hydroxybutanoyl-CoA <=> Acetoacetyl-CoA. (S)-3-Hydroxybutanoyl-CoA + NAD+ <=> Acetoacetyl-CoA + NADH + H+ (R01975, EC 1.1.1.35). Catalysed by 3-hydroxyacyl-CoA dehydrogenase: hadh (110986845); enoyl-CoA hydratase / 3-hydroxyacyl-CoA dehydrogenase / 3,2-trans-enoyl-CoA isomerase: 110973407.
  2-Oxoglutarate => 2-Hydroxyglutarate. 2-Hydroxyglutarate + FAD <=> 2-Oxoglutarate + FADH2 (R03534, EC 1.1.99.2). Catalysed by 2-hydroxyglutarate dehydrogenase: l2hgdh (110989722).

Compounds on the reference map, across all species:
Pyruvate; Acetyl-CoA; L-Glutamate; 2-Oxoglutarate; Succinate; Succinyl-CoA; Fumarate; Methanol; Butanoyl-CoA; Acetoacetate; Acetone; Succinate semialdehyde; Butanoic acid; Acetoacetyl-CoA; 4-Aminobutanoate; (S)-3-Hydroxy-3-methylglutaryl-CoA; (R)-Malate; Diacetyl; (R)-Acetoin; Crotonoyl-CoA; 4-Hydroxybutanoic acid; (R)-3-Hydroxybutanoate; (S)-3-Hydroxybutanoyl-CoA; Maleic acid; Butanal; (S)-Acetoin; Propan-2-ol; Vinylacetyl-CoA; Glutaconyl-1-CoA; Butanoylphosphate; 2-Hydroxyglutarate; (R,R)-Butane-2,3-diol; (S,S)-Butane-2,3-diol; 2-Hydroxyglutaryl-CoA; (R)-3-Hydroxybutanoyl-CoA; (R)-3-((R)-3-Hydroxybutanoyloxy)butanoate; (S)-2-Acetolactate; 1-Butanol; Poly-beta-hydroxybutyrate; 3-Butynoate; 3-Butyn-1-al; 3-Butyn-1-ol; 4-Hydroxybutyryl-CoA; Methyl acetate; meso-2,3-Butanediol; Propane; Butane

Modules complete in this genome:
  GABA (gamma-Aminobutyrate) shunt (M00027)

Related pathways:
  Glycolysis / Gluconeogenesis; Citrate cycle (TCA cycle); Alanine, aspartate and glutamate metabolism; Arginine and proline metabolism; Pyruvate metabolism; Vitamin B6 metabolism
